A KEGG organism pathway
Organism: Paracoccus sp. Arc7-R13 (Prokaryotes > Bacteria > Alphaproteobacteria > Paracoccus)
The steps and any description are KEGG's general ones. This genome's genes are matched to them by orthology.

## Reaction sequence 1
Step 1: Uracil <=> 5,6-Dihydrouracil. 5,6-Dihydrouracil + NAD+ <=> Uracil + NADH + H+ (R00977, EC 1.3.1.1). Catalysed by dihydropyrimidine dehydrogenase (NAD+) subunit PreT: EOJ32_12390; dihydropyrimidine dehydrogenase (NAD+) subunit PreA: preA (EOJ32_12395).
Step 2: 5,6-Dihydrouracil <=> 3-Ureidopropionate. 5,6-Dihydrouracil + H2O <=> 3-Ureidopropionate (R02269, EC 3.5.2.2). Catalysed by dihydropyrimidinase: hydA (EOJ32_09635), hydA (EOJ32_15875).
Step 3: 3-Ureidopropionate <=> beta-Alanine. 3-Ureidopropionate + H2O <=> beta-Alanine + CO2 + Ammonia (R00905, EC 3.5.1.6). Catalysed by beta-ureidopropionase / N-carbamoyl-L-amino-acid hydrolase: EOJ32_09640, EOJ32_12655.
Step 4: New starting compound: Thymine => (R)-5,6-Dihydrothymine. (R)-5,6-Dihydrothymine + NAD+ <=> Thymine + NADH + H+ (R11026, EC 1.3.1.1). Catalysed by dihydropyrimidine dehydrogenase (NAD+) subunit PreT: EOJ32_12390; dihydropyrimidine dehydrogenase (NAD+) subunit PreA: preA.
Step 5: (R)-5,6-Dihydrothymine => (R)-3-Ureidoisobutyrate. (R)-5,6-Dihydrothymine + H2O <=> (R)-3-Ureidoisobutyrate (R03055, EC 3.5.2.2). Catalysed by dihydropyrimidinase: hydA.
Step 6: (R)-3-Ureidoisobutyrate => (R)-3-Amino-2-methylpropanoate. (R)-3-Ureidoisobutyrate + H2O <=> (R)-3-Amino-2-methylpropanoate + CO2 + Ammonia (R04666, EC 3.5.1.6). Catalysed by beta-ureidopropionase / N-carbamoyl-L-amino-acid hydrolase: EOJ32_09640, EOJ32_12655.

## Further reactions
  Propenoyl-CoA <=> 3-Hydroxypropionyl-CoA. 3-Hydroxypropionyl-CoA <=> Propenoyl-CoA + H2O (R03045, EC 4.2.1.17). Catalysed by 3-hydroxyacyl-CoA dehydrogenase / enoyl-CoA hydratase / 3-hydroxybutyryl-CoA epimerase: EOJ32_14475.
  3-Oxopropanoate => Acetyl-CoA. 3-Oxopropanoate + CoA + NAD+ <=> Acetyl-CoA + CO2 + NADH + H+ (R00705, EC 1.2.1.18, 1.2.1.27). Catalysed by malonate-semialdehyde dehydrogenase (acetylating) / methylmalonate-semialdehyde dehydrogenase: EOJ32_07805.
  3-Oxopropanoate => Acetyl-CoA. 3-Oxopropanoate + CoA + NADP+ <=> Acetyl-CoA + CO2 + NADPH + H+ (R00706, EC 1.2.1.18). Catalysed by malonate-semialdehyde dehydrogenase (acetylating) / methylmalonate-semialdehyde dehydrogenase: EOJ32_07805.
  3-Oxopropanoate <=> beta-Alanine. L-Alanine + 3-Oxopropanoate <=> Pyruvate + beta-Alanine (R00907, EC 2.6.1.18). Catalysed by beta-alanine--pyruvate transaminase: EOJ32_09645.
  beta-Alanine <=> 3-Oxopropanoate. beta-Alanine + 2-Oxoglutarate <=> 3-Oxopropanoate + L-Glutamate (R00908, EC 2.6.1.19). Catalysed by 4-aminobutyrate aminotransferase: EOJ32_01260.
  beta-Alanine => Pantothenate. ATP + (R)-Pantoate + beta-Alanine <=> AMP + Diphosphate + Pantothenate (R02473, EC 6.3.2.1). Catalysed by pantoate--beta-alanine ligase: EOJ32_13265.
  Malonyl-CoA => Acetyl-CoA. Malonyl-CoA <=> Acetyl-CoA + CO2 (R00233, EC 4.1.1.9). Catalysed by malonyl-CoA decarboxylase: EOJ32_16100.
  3-Aminopropanal => beta-Alanine. 3-Aminopropanal + NAD+ + H2O <=> beta-Alanine + NADH + H+ (R00904, EC 1.2.1.3). Catalysed by aldehyde dehydrogenase (NAD+): EOJ32_03410, EOJ32_12240, EOJ32_15195.
  4-Aminobutyraldehyde => 4-Aminobutanoate. 4-Aminobutyraldehyde + NAD+ + H2O <=> 4-Aminobutanoate + NADH + H+ (R02549, EC 1.2.1.3). Catalysed by aldehyde dehydrogenase (NAD+): EOJ32_03410, EOJ32_12240, EOJ32_15195.

The pathway described above: beta-Alanine metabolism - Paracoccus sp. Arc7-R13
KEGG pathway parr00410
Class: Metabolism > Metabolism of other amino acids

## Modules complete in this genome
  Pyrimidine degradation, uracil => beta-alanine, thymine => 3-aminoisobutanoate (M00046)
